# Solute transport > carrier-mediated transport > CDF superfamily > CDF family > manganese cation transporter (Mn-CDF)

Organism: Dioscorea dumetorum
Source: MapMan bin assignment (PLAZA 5.0)

Genes assigned to this bin (6):
DDU815G0023 DDU512G0108 DDU049G0121 DDU743G0125 DDU059G0043 DDU556G0767

Identifier: 24.2.9.2.2
Parent bin: Solute transport > carrier-mediated transport > CDF superfamily > CDF family
